A KEGG organism pathway
Organism: Celeribacter baekdonensis (Prokaryotes > Bacteria > Alphaproteobacteria > Celeribacter)
Genes are placed on KEGG's reference pathway by orthology. The organism may not use every step.
Only part of this genome's gene assignments is listed here.

Reaction sequence 1
1) 3-Phospho-D-glycerate <=> 3-Phosphonooxypyruvate. 3-Phospho-D-glycerate + NAD+ <=> 3-Phosphonooxypyruvate + NADH + H+ (R01513, EC 1.1.1.95). Catalysed by D-3-phosphoglycerate dehydrogenase / 2-oxoglutarate reductase: DA792_09725, DA792_17315.
2) 3-Phosphonooxypyruvate <=> O-Phospho-L-serine. O-Phospho-L-serine + 2-Oxoglutarate <=> 3-Phosphonooxypyruvate + L-Glutamate (R04173, EC 2.6.1.52). Catalysed by phosphoserine aminotransferase: DA792_17320.
3) O-Phospho-L-serine => L-Serine. O-Phospho-L-serine + H2O <=> L-Serine + Orthophosphate (R00582, EC 3.1.3.3). Catalysed by phosphoserine phosphatase: serB (DA792_17325).

Reaction sequence 2 (genes listed for only part of it)
1) Glycine + Lipoylprotein <=> [Protein]-S8-aminomethyldihydrolipoyllysine + CO2 (R03425, EC 1.4.4.2). Catalysed by glycine cleavage system P protein (glycine dehydrogenase): gcvP (DA792_13400).
2) [Protein]-S8-aminomethyldihydrolipoyllysine + Tetrahydrofolate => Dihydrolipoylprotein + 5,10-Methylenetetrahydrofolate + Ammonia. Reaction R04125.
3) Dihydrolipoylprotein => Lipoylprotein. Dihydrolipoylprotein + NAD+ <=> Lipoylprotein + NADH + H+ (R03815, EC 1.8.1.4). Catalysed by dihydrolipoyl dehydrogenase: lpdA (DA792_05345), lpdA (DA792_14180).
4) From the substrate of step 2: Glycine + Tetrahydrofolate => Ammonia + 5,10-Methylenetetrahydrofolate. Glycine + Tetrahydrofolate + NAD+ <=> 5,10-Methylenetetrahydrofolate + Ammonia + CO2 + NADH + H+ (R01221, EC 1.4.1.27). Catalysed by glycine cleavage system P protein (glycine dehydrogenase): gcvP; dihydrolipoyl dehydrogenase: lpdA; glycine cleavage system H protein: gcvH (DA792_13405).

Further reactions
Glycine <=> L-Serine. 5,10-Methylenetetrahydrofolate + Glycine + H2O <=> Tetrahydrofolate + L-Serine (R00945, EC 2.1.2.1). Catalysed by glycine hydroxymethyltransferase: glyA (DA792_01665), glyA (DA792_12940).
Glycine <=> Glyoxylate. Glycine + 2-Oxoglutarate <=> Glyoxylate + L-Glutamate (R00372, EC 2.6.1.44). Catalysed by alanine-glyoxylate transaminase / serine-glyoxylate transaminase / serine-pyruvate transaminase: DA792_12205.
Glycine => 5-Aminolevulinate. Succinyl-CoA + Glycine <=> 5-Aminolevulinate + CoA + CO2 (R00830, EC 2.3.1.37). Catalysed by 5-aminolevulinate synthase: hemA (DA792_09265).
L-Serine <=> Hydroxypyruvate. L-Serine + Pyruvate <=> Hydroxypyruvate + L-Alanine (R00585, EC 2.6.1.51). Catalysed by alanine-glyoxylate transaminase / serine-glyoxylate transaminase / serine-pyruvate transaminase: DA792_12205.
L-Serine <=> Glycine. L-Serine + Glyoxylate <=> Hydroxypyruvate + Glycine (R00588, EC 2.6.1.45). Catalysed by alanine-glyoxylate transaminase / serine-glyoxylate transaminase / serine-pyruvate transaminase: DA792_12205.
D-Glycerate <=> Hydroxypyruvate. D-Glycerate + NAD+ <=> Hydroxypyruvate + NADH + H+ (R01388, EC 1.1.1.81). Catalysed by glyoxylate/hydroxypyruvate reductase: DA792_13505.
D-Glycerate <=> Hydroxypyruvate. D-Glycerate + NADP+ <=> Hydroxypyruvate + NADPH + H+ (R01392, EC 1.1.1.79, 1.1.1.81). Catalysed by glyoxylate/hydroxypyruvate reductase: DA792_13505.
D-Glycerate => 2-Phospho-D-glycerate. D-Glycerate + ATP <=> 2-Phospho-D-glycerate + ADP (R08572, EC 2.7.1.165). Catalysed by glycerate 2-kinase: DA792_04955.
2-Phospho-D-glycerate <=> 3-Phospho-D-glycerate (R01518, EC 5.4.2.12). Catalysed by 2,3-bisphosphoglycerate-independent phosphoglycerate mutase: DA792_17435.

This pathway is Glycine, serine and threonine metabolism - Celeribacter baekdonensis.
KEGG pathway cbak00260
Class: Metabolism > Amino acid metabolism

Modules complete in this genome
Serine biosynthesis, glycerate-3P => serine (M00020)
